# Nitrotoluene degradation - Rouxiella chamberiensis
KEGG pathway rcb00633
Organism: Rouxiella chamberiensis (Prokaryotes > Bacteria > Enterobacteria > Rouxiella)
Genes are placed on KEGG's reference pathway by orthology. The organism may not use every step.
Class: Metabolism > Xenobiotics biodegradation and metabolism

Reactions
* Trinitrotoluene => 4-Hydroxylamino-2,6-dinitrotoluene. Trinitrotoluene + 2 NADPH + 2 H+ <=> 4-Hydroxylamino-2,6-dinitrotoluene + 2 NADP+ + H2O (R08014, EC 1.-.-.-). Catalysed by N-ethylmaleimide reductase: O1V66_09625, O1V66_03945.
* Trinitrotoluene => 4-Hydroxylamino-2,6-dinitrotoluene. Trinitrotoluene + 2 NADH + 2 H+ <=> 4-Hydroxylamino-2,6-dinitrotoluene + 2 NAD+ + H2O (R08017, EC 1.-.-.-). Catalysed by N-ethylmaleimide reductase: O1V66_09625, O1V66_03945.
* Trinitrotoluene => 2-Hydroxylamino-4,6-dinitrotoluene. Trinitrotoluene + 2 NADH + 2 H+ <=> 2-Hydroxylamino-4,6-dinitrotoluene + 2 NAD+ + H2O (R08042, EC 1.-.-.-). Catalysed by N-ethylmaleimide reductase: O1V66_09625, O1V66_03945.
